L-threonine biosynthesis in Sistotremastrum suecicum HHB10207 ss-3

Class: Amino-acid biosynthesis. Proteins placed by automatic annotation (unreviewed entries).

Sub-pathway: L-threonine from L-aspartate
Step 3 of 5: homoserine dehydrogenase (EC 1.1.1.3). Genes: SISSUDRAFT_1025519 (A0A166AJG7)
  L-homoserine + NADP(+) = L-aspartate 4-semialdehyde + NADPH + H(+) [RHEA:15761]
Step 4 of 5: homoserine kinase (EC 2.7.1.39). Genes: SISSUDRAFT_1130666 (A0A166B5N1)
  L-homoserine + ATP = O-phospho-L-homoserine + ADP + H(+) [RHEA:13985]

Not placed at a step:
Other members. Genes: SISSUDRAFT_1040466 (A0A166I671)
